# Vancomycin resistance - Brucella abortus 2308
KEGG pathway bmf01502
Organism: Brucella abortus 2308 (Prokaryotes > Bacteria > Alphaproteobacteria > Brucella)
Projected from a reference pathway through KEGG orthologs, so not all of it need apply to this organism.
Class: Human Diseases > Drug resistance: antimicrobial

Vancomycin (VCM) is a glycopeptide antibiotic agent that inhibits the synthesis of peptidolgycan in the production of bacterial cell walls. It is active in most Gram-positive bacteria and acts by binding to the D-Ala-D-Ala C-terminus of pentapeptide, thus blocking the addition of subunits to the peptidoglycan backbone. The resistance to VCM was first described among enterococci in the late 1980s in Europe. Subsequently, vancomycin-resistant enteococci (VRE) have been observed in many countries. The genes encoding resistance are carried on plasmids that can tranfer themselves from cell to cell and on tranponsons that can jump from plamids to the chromosome. Up to now, at least six resistance operon types are characterized, namely VanA, VanB, VanC, VanD, VanE and VanG. The VanA and VanB operons are detected on plasmids or in the chromosome, whereas the rest are found in the chromosome. In addition, Streptomyces, which is non-pathogenic, non-glycopeptide-producing actinomycete, also shows high-level resistance to VCM. In Streptomyces, novel genes (vanK and vanJ) are characterized with no counterparts found in the resistance clusters of pathogenic bacteria. The expression of vancomycin resistance pathway is induced by the VanS-VanR two component system, and D-Ala-D-Lac or D-Ala-D-Ser dipsipeptides are formed in place of D-Ala-D-Ala dipeptide. Thus, VCM cannot bind to pentadepsipeptide[D-Lac] or pentadepsipeptide[D-Ser]. The D-Ala-D-Lac variation shows high levels of resistance to VCM, especially in VanA type, wheras the D-Ala-D-Ser variation shows low levels of resistance. The modified pepidoglycan can interact with cross-linking enzymes (PBPs), thus cell wall is successfully formed.

Genes
* BAB1_1291: D-alanine--D-alanine ligase/VANA/B/C:D-alanine--D-alanine ligase [K01921; EC 6.3.2.4]
* BAB1_1447: D-alanine--D-alanine ligase/VANA/B/C:D-alanine--D-alanine ligase [K01921; EC 6.3.2.4]
* BAB2_0312: Alanine racemase:Protein of unknown function UPF0001:ATP/GTP-binding site motif A (P-loop) [K01775; EC 5.1.1.1]
* BAB1_1454: Cytoplasmic peptidoglycan synthetases, N-terminal:Chaperonin Cpn60:Cytoplasmic peptidoglycan synthetases, C-terminal:UDP-N-ac... [K01929; EC 6.3.2.10]
* mraY (BAB1_1453): Glycosyl transferase, family 4:Phospho-N-acetylmuramoyl-pentapeptide transferase [K01000; EC 2.7.8.13]
* murG (BAB1_1450): Glycosyl transferase, family 28:N-acetylglucosaminyltransferase, MurG:Glycosyltransferase 28, C-terminal [K02563; EC 2.4.1.227]
